Organism: Brevibacterium casei. Proteins placed by automatic annotation (unreviewed entries).

Sub-pathway: chorismate from D-erythrose 4-phosphate and phosphoenolpyruvate
Step 1 of 7: 3-deoxy-7-phosphoheptulonate synthase (EC 2.5.1.54). Genes: I6H47_13900 (A0A7T3ZYB8)
  D-erythrose 4-phosphate + phosphoenolpyruvate + H2O = 7-phospho-2-dehydro-3-deoxy-D-arabino-heptonate + phosphate [RHEA:14717]
Step 2 of 7: 3-dehydroquinate synthase (EC 4.2.3.4). Genes: aroB (I6H47_13095, A0A7T3ZY33)
  7-phospho-2-dehydro-3-deoxy-D-arabino-heptonate = 3-dehydroquinate + phosphate [RHEA:21968]
Step 3 of 7: 3-dehydroquinate dehydratase (EC 4.2.1.10). Genes: aroD (I6H47_02535, A0A7T4A050)
  3-dehydroquinate = 3-dehydroshikimate + H2O [RHEA:21096]
Step 4 of 7: shikimate dehydrogenase (NADP(+)) (EC 1.1.1.25); quinate/shikimate dehydrogenase [NAD(P)(+)] (EC 1.1.1.282); quinate/shikimate dehydrogenase (NAD(+)) (EC 1.1.1.24). Genes: aroE (I6H47_01215, A0A7T4DJQ6)
  shikimate + NADP(+) = 3-dehydroshikimate + NADPH + H(+) [RHEA:17737]
  shikimate + NAD(+) = 3-dehydroshikimate + NADH + H(+) [RHEA:17741]
  L-quinate + NAD(+) = 3-dehydroquinate + NADH + H(+) [RHEA:22364]
Step 5 of 7: shikimate kinase (EC 2.7.1.71). Genes: aroK (I6H47_13100, A0A7T3ZXZ2)
  shikimate + ATP = 3-phosphoshikimate + ADP + H(+) [RHEA:13121]
Step 6 of 7: 3-phosphoshikimate 1-carboxyvinyltransferase (EC 2.5.1.19). Genes: aroA (I6H47_11005, A0A7T3ZX80)
  3-phosphoshikimate + phosphoenolpyruvate = 5-O-(1-carboxyvinyl)-3-phosphoshikimate + phosphate [RHEA:21256]
Step 7 of 7: chorismate synthase (EC 4.2.3.5). Genes: aroC (I6H47_13105, A0A7T3ZXX8)
  5-O-(1-carboxyvinyl)-3-phosphoshikimate = chorismate + phosphate [RHEA:21020]

Pathway: chorismate biosynthesis (metabolic intermediate biosynthesis) in Brevibacterium casei.
